Fatty Acid Metabolism (SMP0087280, PW088299)

Organism: Rattus norvegicus
Category: Metabolic

Reactions:
1. Octanoyl-CoA + electron-transfer flavoprotein => Reduced electron-transfer flavoprotein + (2E)-Octenoyl-CoA; catalysed by Medium-chain specific acyl-CoA dehydrogenase, mitochondrial (Acadm), Long-chain specific acyl-CoA dehydrogenase, mitochondrial (Acadl); EC 1.3.8.8; in Mitochondrial Matrix
2. electron-transfer flavoprotein + Decanoyl-CoA => (2E)-Decenoyl-CoA + Reduced electron-transfer flavoprotein; catalysed by Long-chain specific acyl-CoA dehydrogenase, mitochondrial (Acadl), Medium-chain specific acyl-CoA dehydrogenase, mitochondrial (Acadm); EC 1.3.8.8; in Mitochondrial Matrix
3. 3-Hydroxydodecanoyl-CoA => Water + (2E)-Tetradecenoyl-CoA; catalysed by Enoyl-CoA hydratase, mitochondrial (Echs1); EC 4.2.1.17; in Mitochondrial Matrix
4. Lauroyl-CoA + electron-transfer flavoprotein => Reduced electron-transfer flavoprotein + (2E)-Tetradecenoyl-CoA; catalysed by Long-chain specific acyl-CoA dehydrogenase, mitochondrial (Acadl), Medium-chain specific acyl-CoA dehydrogenase, mitochondrial (Acadm); EC 1.3.8.8; in Mitochondrial Matrix
5. Tetradecanoyl-CoA + electron-transfer flavoprotein => Reduced electron-transfer flavoprotein + (2E)-Tetradecenoyl-CoA; catalysed by Medium-chain specific acyl-CoA dehydrogenase, mitochondrial (Acadm), Long-chain specific acyl-CoA dehydrogenase, mitochondrial (Acadl); EC 1.3.8.8; in Mitochondrial Matrix
6. 3-Hydroxybutyryl-CoA + NAD <=> Acetoacetyl-CoA + NADH + Hydrogen Ion; catalysed by Trifunctional enzyme, mitochondrial (Hadha, Hadhb); in Mitochondrial Matrix
7. Glutaryl-CoA => Crotonoyl-CoA + Carbon dioxide; catalysed by Glutaryl-CoA dehydrogenase, mitochondrial (Acads); EC 1.3.8.6; in Mitochondrial Matrix
8. 2 Acetyl-CoA <=> Acetoacetyl-CoA + Coenzyme A; catalysed by Acetyl-CoA acetyltransferase, mitochondrial (Acat1); EC 2.3.1.9; in Mitochondrial Matrix
9. 3-Hydroxybutyryl-CoA <=> Crotonoyl-CoA + Water; catalysed by Enoyl-CoA hydratase, mitochondrial (Echs1); EC 4.2.1.17; in Mitochondrial Matrix
10. electron-transfer flavoprotein + Butyryl-CoA <=> Crotonoyl-CoA + Reduced electron-transfer flavoprotein; catalysed by Medium-chain specific acyl-CoA dehydrogenase, mitochondrial (Acadm), Long-chain specific acyl-CoA dehydrogenase, mitochondrial (Acadl), Short/branched chain specific acyl-CoA dehydrogenase, mitochondrial (Acadsb); EC 1.3.8.8; in Mitochondrial Matrix
11. Acetyl-CoA + Butyryl-CoA => 3-Oxohexanoyl-CoA + Coenzyme A; catalysed by Acetyl-CoA acyltransferase (Acaa2); EC 2.3.1.16; in Mitochondrial Matrix
12. 3-Hydroxyhexanoyl-CoA + NAD <=> 3-Oxohexanoyl-CoA + NADH + Hydrogen Ion; catalysed by Trifunctional enzyme, mitochondrial (Hadha, Hadhb); in Mitochondrial Matrix
13. 3-Hydroxyhexanoyl-CoA <=> Water + (2E)-Hexenoyl-CoA; catalysed by Enoyl-CoA hydratase, mitochondrial (Echs1); EC 4.2.1.17; in Mitochondrial Matrix
14. Hexanoyl-CoA + electron-transfer flavoprotein => Reduced electron-transfer flavoprotein + (2E)-Hexenoyl-CoA; catalysed by Short/branched chain specific acyl-CoA dehydrogenase, mitochondrial (Acadsb), Short-chain specific acyl-CoA dehydrogenase, mitochondrial (Acads), Long-chain specific acyl-CoA dehydrogenase, mitochondrial (Acadl), Medium-chain specific acyl-CoA dehydrogenase, mitochondrial (Acadm); EC 1.3.8.8; in Mitochondrial Matrix
15. Acetyl-CoA + Hexanoyl-CoA <=> Coenzyme A + 3-Oxooctanoyl-CoA; catalysed by Acetyl-CoA acyltransferase (Acaa2); EC 2.3.1.16; in Mitochondrial Matrix
16. 3-Hydroxyoctanoyl-CoA + NAD <=> NADH + 3-Oxooctanoyl-CoA + Hydrogen Ion; catalysed by Trifunctional enzyme, mitochondrial (Hadha, Hadhb); in Mitochondrial Matrix
17. 3-Hydroxyoctanoyl-CoA <=> Water + (2E)-Octenoyl-CoA; catalysed by Enoyl-CoA hydratase, mitochondrial (Echs1); EC 4.2.1.17; in Mitochondrial Matrix
18. Acetyl-CoA + Octanoyl-CoA <=> Coenzyme A + 3-Oxodecanoyl-CoA; catalysed by Acetyl-CoA acyltransferase (Acaa2); EC 2.3.1.16; in Mitochondrial Matrix
19. NAD + 3-Hydroxydecanoyl-CoA <=> 3-Oxodecanoyl-CoA + NADH + Hydrogen Ion; catalysed by Trifunctional enzyme, mitochondrial (Hadha, Hadhb); in Mitochondrial Matrix
20. 3-Hydroxydecanoyl-CoA <=> (2E)-Decenoyl-CoA + Water; catalysed by Enoyl-CoA hydratase, mitochondrial (Echs1); EC 4.2.1.17; in Mitochondrial Matrix
21. Acetyl-CoA + Decanoyl-CoA => Coenzyme A + 3-Oxododecanoyl-CoA; catalysed by Acetyl-CoA acyltransferase (Acaa2); EC 2.3.1.16; in Mitochondrial Matrix
22. 3-Hydroxydodecanoyl-CoA + NAD <=> 3-Oxododecanoyl-CoA + NADH + Hydrogen Ion; catalysed by Trifunctional enzyme, mitochondrial (Hadha, Hadhb); in Mitochondrial Matrix
23. Lauroyl-CoA + Acetyl-CoA => 3-Oxotetradecanoyl-CoA + Coenzyme A; catalysed by Acetyl-CoA acyltransferase (Acaa2); EC 2.3.1.16; in Mitochondrial Matrix
24. 3-Hydroxytetradecanoyl-CoA + NAD <=> 3-Oxotetradecanoyl-CoA + NADH + Hydrogen Ion; catalysed by Trifunctional enzyme, mitochondrial (Hadha, Hadhb); in Mitochondrial Matrix
25. 3-Hydroxytetradecanoyl-CoA <=> Water + (2E)-Tetradecenoyl-CoA; catalysed by Enoyl-CoA hydratase, mitochondrial (Echs1); EC 4.2.1.17; in Mitochondrial Matrix
26. Coenzyme A + Palmitic acid + Adenosine triphosphate => Adenosine monophosphate + Palmityl-CoA + Pyrophosphate; catalysed by Long-chain-fatty-acid--CoA ligase ACSBG2 (Acsbg2); EC 6.2.1.3; in Mitochondrial Outer Membrane
27. electron-transfer flavoprotein [Mitochondrial Inner Membrane] + Palmityl-CoA [Mitochondrial Inner Membrane] => (2E)-Hexadecenoyl-CoA [Mitochondrial Matrix] + Reduced electron-transfer flavoprotein [Mitochondrial Matrix]; catalysed by Very long-chain specific acyl-CoA dehydrogenase, mitochondrial (Acadvl) in Mitochondrial Inner Membrane, Long-chain specific acyl-CoA dehydrogenase, mitochondrial (Acadl) in Mitochondrial Matrix, Medium-chain specific acyl-CoA dehydrogenase, mitochondrial (Acadm) in Mitochondrial Matrix; EC 1.3.8.9
28. L-Carnitine + Palmityl-CoA <=> L-Palmitoylcarnitine + Coenzyme A; catalysed by Carnitine O-palmitoyltransferase 1, brain isoform (Cpt1c), Carnitine O-palmitoyltransferase 1 (Cpt1a) in Mitochondrial Outer Membrane; EC 2.3.1.21; in Mitochondrial Inner Membrane
29. Transport: L-Palmitoylcarnitine [Cytoplasm] => L-Palmitoylcarnitine [Mitochondrial Matrix]
30. Acetyl-CoA + Tetradecanoyl-CoA <=> Coenzyme A + 3-Oxohexadecanoyl-CoA; catalysed by Acetyl-CoA acyltransferase (Acaa2); EC 2.3.1.16; in Mitochondrial Matrix
31. 3-Hydroxyhexadecanoyl-CoA + NAD <=> 3-Oxohexadecanoyl-CoA + NADH + Hydrogen Ion; catalysed by Trifunctional enzyme, mitochondrial (Hadha, Hadhb); in Mitochondrial Matrix
32. 3-Hydroxyhexadecanoyl-CoA <=> (2E)-Hexadecenoyl-CoA + Water; catalysed by Enoyl-CoA hydratase, mitochondrial (Echs1); EC 4.2.1.17; in Mitochondrial Matrix

Linked pathways:
Glycerolipid Metabolism (SMP0000039) via Palmitic acid; Fatty Acid Elongation in Mitochondria (SMP0000054) via Palmitic acid; Phospholipid Biosynthesis (SMP0000025) via Palmitic acid

Proteins:
Medium-chain specific acyl-CoA dehydrogenase, mitochondrial (Acadm, P08503); Long-chain specific acyl-CoA dehydrogenase, mitochondrial (Acadl, P15650); Acetyl-CoA acetyltransferase, mitochondrial (Acat1, P17764); Short-chain specific acyl-CoA dehydrogenase, mitochondrial (Acads, P15651); Short/branched chain specific acyl-CoA dehydrogenase, mitochondrial (Acadsb, P70584); Very long-chain specific acyl-CoA dehydrogenase, mitochondrial (Acadvl, P45953); Enoyl-CoA hydratase, mitochondrial (Echs1, P14604); Trifunctional enzyme subunit beta, mitochondrial (Hadhb, Q60587); Trifunctional enzyme subunit alpha, mitochondrial (Hadha, Q5BIZ5); Carnitine O-palmitoyltransferase 1, liver isoform (Cpt1a, Q6IMZ4); 3-ketoacyl-CoA thiolase, mitochondrial (Acaa2, P13437); Long-chain-fatty-acid--CoA ligase ACSBG2 (Acsbg2, A1L1K7); Carnitine O-palmitoyltransferase 1, brain isoform (Cpt1c, F1LN46)

Metabolites:
(2E)-Decenoyl-CoA; (2E)-Hexadecenoyl-CoA; (2E)-Hexenoyl-CoA; (2E)-Octenoyl-CoA; (2E)-Tetradecenoyl-CoA; 3-Hydroxybutyryl-CoA; 3-Hydroxydecanoyl-CoA; 3-Hydroxydodecanoyl-CoA; 3-Hydroxyhexadecanoyl-CoA; 3-Hydroxyhexanoyl-CoA; 3-Hydroxyoctanoyl-CoA; 3-Hydroxytetradecanoyl-CoA; 3-Oxodecanoyl-CoA; 3-Oxododecanoyl-CoA; 3-Oxohexadecanoyl-CoA; 3-Oxohexanoyl-CoA; 3-Oxooctanoyl-CoA; 3-Oxotetradecanoyl-CoA; Acetoacetyl-CoA; Acetyl-CoA; Adenosine monophosphate; Adenosine triphosphate; Butyryl-CoA; Carbon dioxide; Coenzyme A; Crotonoyl-CoA; Decanoyl-CoA; Glutaryl-CoA; Hexanoyl-CoA; Hydrogen Ion; L-Carnitine; L-Palmitoylcarnitine; Lauroyl-CoA; NAD; NADH; Octanoyl-CoA; Palmitic acid; Palmityl-CoA; Pyrophosphate; Reduced electron-transfer flavoprotein; Tetradecanoyl-CoA; Water; electron-transfer flavoprotein

Summary:
Fatty acids constitute a large energy source for the body. The cellular membrane is also made up of fatty acids. During starvation times, fatty acids can provide energy to humans for numerous days. Fatty acid metabolism is also known as beta-oxidation. During metabolism, acetyl CoA is produced that can then enter the citric acid cycle. When ATP is needed, ATP may be generated by increasing fatty acid metabolism. Fatty acid metabolism is essentially the reverse reaction of fatty acid synthesis.